Gut microbiome atlas model msp_0972: Glycine, serine and threonine metabolism
Organism: unclassified Prevotellaceae (metagenomic species pangenome msp_0972)
20 reactions.
The model file names no subsystems; reactions are grouped by the subsystem or pathway that their identifiers have in BiGG, VMH, KEGG or MetaCyc, so a group may be only a fragment of its pathway.

- CoA + L-2-Amino-acetoacetate => Acetyl-CoA + Glycine in the cytosol. Succinyl-CoA:glycine C-succinyl-transferase(decarboxylating) (EC 2.3.1.29, 2.3.1.37), no gene assigned.
- Glyoxalate + L-Serine <=> Glycine + Hydroxypyruvate in the cytosol. L-Serine:glyoxylate aminotransferase (EC 2.6.1.45), no gene assigned.
- Glycine + Acetaldehyde => L-Threonine in the cytosol. L-Threonine acetaldehyde-lyase (EC 4.1.2.5), no gene assigned.
- L-Threonine => NH3 + 2-Oxobutyrate in the cytosol. L-threonine ammonia-lyase (EC 4.3.1.19), no gene assigned.
- H2O + Glycine + 5-10-Methylenetetrahydrofolate <=> L-Serine + Tetrahydrofolate in the cytosol. 5,10-Methylenetetrahydrofolate:glycine hydroxymethyltransferase (EC 2.1.2.1), no gene assigned.
- L-Serine => NH3 + Pyruvate in the cytosol. L-serine ammonia-lyase (EC 4.2.1.13, 4.3.1.15, 4.3.1.17, 4.3.1.19), no gene assigned.
- Pyruvate + L-Serine <=> L-Alanine + Hydroxypyruvate in the cytosol. L-Serine:pyruvate aminotransferase (EC 2.6.1.51), no gene assigned.
- L-Serine + Indoleglycerol phosphate => H2O + L-Tryptophan + Glyceraldehyde3-phosphate in the cytosol. L-Serine hydro-lyase (adding indoleglycerol-phosphate) (EC 4.2.1.20), no gene assigned.
- L-Serine + CDP-diacylglycerol => CMP + H+ + ps_BS in the cytosol. CDPdiacylglycerol:L-serine 3-O-phosphatidyltransferase (EC 2.7.8.8), no gene assigned.
- ATP + L-Aspartate + H+ <=> ADP + 4-Phospho-L-aspartate in the cytosol. ATP:L-aspartate 4-phosphotransferase (EC 2.7.2.4), no gene assigned.
- NADP + Phosphate + L-Aspartate4-semialdehyde <=> NADPH + 4-Phospho-L-aspartate in the cytosol. L-Aspartate-4-semialdehyde:NADP+ oxidoreductase (phosphorylating) (EC 1.2.1.11), no gene assigned.
- H2O + O2 + Sarcosine => H2O2 + Glycine + Formaldehyde in the cytosol. Sarcosine:oxygen oxidoreductase (demethylating) (EC 1.5.3.1), no gene assigned.
- NADH + H+ + L-2-Amino-acetoacetate => NAD + L-Threonine in the cytosol. L-Threonine:NAD+ oxidoreductase (EC 1.1.1.103), no gene assigned.
- H2O + O-Phospho-L-homoserine => Phosphate + H+ + L-Threonine in the cytosol. O-Phospho-L-homoserine phospho-lyase (adding water) (EC 4.2.3.1, 4.2.99.2), no gene assigned.
- NADH + H+ + L-Aspartate4-semialdehyde => NAD + L-Homoserine in the cytosol. L-Homoserine:NAD+ oxidoreductase (EC 1.1.1.3), no gene assigned.
- NADPH + H+ + L-Aspartate4-semialdehyde => NADP + L-Homoserine in the cytosol. L-Homoserine:NADP+ oxidoreductase (EC 1.1.1.3), no gene assigned.
- L-Allothreonine => Glycine + Acetaldehyde in the cytosol. L-Allothreonine acetaldehyde-lyase (EC 4.1.2.5), no gene assigned.
- 2-Oxoglutarate + phosphoserine <=> L-Glutamate + 3-Phosphonooxypyruvate in the cytosol. 3-Phosphoserine:2-oxoglutarate aminotransferase (EC 2.6.1.52), no gene assigned.
- L-Glutamate + L-Aspartate4-semialdehyde <=> 2-Oxoglutarate + L-2,4-Diaminobutyrate in the cytosol. L-2,4-diaminobutyrate:2-oxoglutarate 4-aminotransferase (EC 2.6.1.76), no gene assigned.
- H+ + L-2,4-Diaminobutyrate => CO2 + 1,3-Propanediamine in the cytosol. L-2,4-diaminobutanoate carboxy-lyase (EC 4.1.1.86), no gene assigned.